Pyrroloquinoline quinone biosynthesis in Streptomyces bingchenggensis BCW-1

Class: Cofactor biosynthesis. Proteins placed by automatic annotation (unreviewed entries).

Member: pyrroloquinoline-quinone synthase (EC 1.3.3.11). Genes: pqqC (SBI_02094, D7BT00)
  6-(2-amino-2-carboxyethyl)-7,8-dioxo-1,2,3,4,7,8-hexahydroquinoline-2,4-dicarboxylate + 3 O2 = pyrroloquinoline quinone + 2 H2O2 + 2 H2O + H(+) [RHEA:10692]
Member: PqqA peptide cyclase (EC 1.21.98.4). Genes: pqqE (SBI_02092, D7BSZ8)
  [PQQ precursor protein] + S-adenosyl-L-methionine = E-Y cross-linked-[PQQ precursor protein] + 5'-deoxyadenosine + L-methionine + H(+) [RHEA:56836]
Other members. Genes: SBI_02093 (D7BSZ9), pqqB (SBI_02095, D7BT01), SBI_02096 (D7BT02)
